Synthesis and degradation of ketone bodies in Xanthomonas axonopodis Xac29-1
Subsystem of Path2Models BMID000000142062, a genome-scale metabolic model of Xanthomonas axonopodis Xac29-1. It holds 4 reactions and 6 genes.
The model assigns no subsystems; reactions are grouped by the KEGG pathway of their KEGG reaction, so a group may be only a fragment of its pathway. Arrows are two-way because the pipeline did not curate directions.

1. (R)-3-Hydroxybutanoate:NAD+ oxidoreductase (MNXR943_i), EC 1.1.1.30
   (R)-3-hydroxybutanoate + NAD(+) <=> H(+) + NADH(2-) + acetoacetate  (intracellular)
   Genes: XAC29_10360

2. (S)-3-hydroxy-3-methylglutaryl-CoA acetoacetate-lyase (acetyl-CoA-forming) (MNXR2984_i), EC 4.1.3.4
   acetoacetate + acetyl-CoA(4-) <=> (3S)-3-hydroxy-3-methylglutaryl-CoA(5-)  (intracellular)
   Genes: XAC29_09330

3. succinyl-CoA:acetoacetate CoA-transferase (MNXR3946_i), EC 2.8.3.5
   acetoacetate + succinyl-CoA(5-) <=> acetoacetyl-CoA(4-) + succinate(2-)  (intracellular)
   Genes: XAC29_18210 or XAC29_18215

4. Acetyl-CoA:acetyl-CoA C-acetyltransferase (MNXR341_i), EC 2.3.1.16, 2.3.1.9
   CoA + acetoacetyl-CoA(4-) <=> 2 acetyl-CoA(4-)  (intracellular)
   Genes: XAC29_01100 or XAC29_06800

Genes: XAC29_01100, XAC29_06800, XAC29_09330, XAC29_10360, XAC29_18210, XAC29_18215